RNA processing > organelle machinery > RNA modification > C-to-U RNA editing > PPR-type RNA editing factor activities > RNA editing factor (MEF8-group)
Oryza sativa ssp. japonica, MapMan bin assignment (PLAZA 5.0)

Identifier: 16.11.3.3.4.6
Parent bin: RNA processing > organelle machinery > RNA modification > C-to-U RNA editing > PPR-type RNA editing factor activities

Genes assigned to this bin (1):
- LOC4327881 (pentatricopeptide repeat-containing protein At4g32450, mitochondrial)
